Glycerophospholipid metabolism in Anoxybacter fermentans

Class: Membrane lipid metabolism. Proteins placed by automatic annotation (unreviewed entries).

Member: glycerol-3-phosphate dehydrogenase [NAD(P)(+)] (EC 1.1.1.94); glycerol-3-phosphate dehydrogenase (NAD(+)) (EC 1.1.1.8). Genes: gpsA (BBF96_04765, A0A3Q9HPH5)
  sn-glycerol 3-phosphate + NAD(+) = dihydroxyacetone phosphate + NADH + H(+) [RHEA:11092]
  sn-glycerol 3-phosphate + NADP(+) = dihydroxyacetone phosphate + NADPH + H(+) [RHEA:11096]
